Folate biosynthesis - Loa loa (eye worm)
KEGG pathway loa00790
Organism: Loa loa (eye worm) (Eukaryotes > Animals > other Ecdysozoa > Nematodes)
Genes are placed on KEGG's reference pathway by orthology. The organism may not use every step.
Class: Metabolism > Metabolism of cofactors and vitamins

Tetrahydrobiopterin biosynthesis, GTP => BH4 (module M00842, complete in this genome)
Step 1: GTP => Formamidopyrimidine nucleoside triphosphate. GTP + H2O <=> Formamidopyrimidine nucleoside triphosphate (R00428, EC 3.5.4.16). Catalysed by GTP cyclohydrolase IA: LOAG_01526.
Step 2: Formamidopyrimidine nucleoside triphosphate => 2,5-Diaminopyrimidine nucleoside triphosphate. Formamidopyrimidine nucleoside triphosphate + H2O <=> 2,5-Diaminopyrimidine nucleoside triphosphate + Formate (R05046, EC 3.5.4.16). Catalysed by GTP cyclohydrolase IA: LOAG_01526.
Step 3: 2,5-Diaminopyrimidine nucleoside triphosphate <=> 2,5-Diamino-6-(5'-triphosphoryl-3',4'-trihydroxy-2'-oxopentyl)-amino-4-oxopyrimidine (R05048, EC 3.5.4.16). Catalysed by GTP cyclohydrolase IA: LOAG_01526.
Step 4: 2,5-Diamino-6-(5'-triphosphoryl-3',4'-trihydroxy-2'-oxopentyl)-amino-4-oxopyrimidine => 7,8-Dihydroneopterin 3'-triphosphate. 7,8-Dihydroneopterin 3'-triphosphate + H2O <=> 2,5-Diamino-6-(5'-triphosphoryl-3',4'-trihydroxy-2'-oxopentyl)-amino-4-oxopyrimidine (R04639, EC 3.5.4.16). Catalysed by GTP cyclohydrolase IA: LOAG_01526.
Step 5: 7,8-Dihydroneopterin 3'-triphosphate => 6-Pyruvoyltetrahydropterin. 7,8-Dihydroneopterin 3'-triphosphate <=> 6-Pyruvoyltetrahydropterin + Triphosphate (R04286, EC 4.2.3.12). Catalysed by 6-pyruvoyltetrahydropterin/6-carboxytetrahydropterin synthase: LOAG_02946.
Step 6: 6-Pyruvoyltetrahydropterin => Tetrahydrobiopterin. Tetrahydrobiopterin + 2 NADP+ <=> 6-Pyruvoyltetrahydropterin + 2 NADPH + 2 H+ (R08208, EC 1.1.1.153). Catalysed by sepiapterin reductase: LOAG_07137.

Molybdenum cofactor biosynthesis, GTP => molybdenum cofactor (module M00880, partly present)
Step 1: GTP => (8S)-3',8-Cyclo-7,8-dihydroguanosine 5'-triphosphate. Reaction R09394. No gene is listed for this step.
Step 2: (8S)-3',8-Cyclo-7,8-dihydroguanosine 5'-triphosphate => Precursor Z. Reaction R11372. No gene is listed for this step.
Step 3: Precursor Z => Molybdopterin. Precursor Z + 2 Thiocarboxy-[sulfur-carrier protein] <=> Molybdopterin + 2 Sulfur-carrier protein (R09395, EC 2.8.1.12). Catalysed by molybdopterin synthase catalytic subunit: LOAG_00832.
Step 4: Molybdopterin => Adenylated molybdopterin. ATP + Molybdopterin <=> Diphosphate + Adenylated molybdopterin (R09726, EC 2.7.7.75). Catalysed by gephyrin: LOAG_00059.
Step 5: Adenylated molybdopterin => Molybdoenzyme molybdenum cofactor. Adenylated molybdopterin + Molybdate <=> Molybdoenzyme molybdenum cofactor + AMP + H2O (R09735, EC 2.10.1.1). Catalysed by gephyrin: LOAG_00059.

Further reactions
* Dihydropteroate => Dihydrofolate. ATP + Dihydropteroate + L-Glutamate <=> ADP + Orthophosphate + Dihydrofolate (R02237, EC 6.3.2.17). Catalysed by folylpolyglutamate synthase: LOAG_04585.
* Dihydrofolate <=> Tetrahydrofolate. Tetrahydrofolate + NAD+ <=> Dihydrofolate + NADH + H+ (R00936, EC 1.5.1.3). Catalysed by dihydrofolate reductase: LOAG_03468.
* Dihydrofolate <=> Tetrahydrofolate. Tetrahydrofolate + NADP+ <=> Dihydrofolate + NADPH + H+ (R00939, EC 1.5.1.3). Catalysed by dihydrofolate reductase: LOAG_03468.
* 7,8-Dihydroneopterin 3'-triphosphate => 6-Carboxy-5,6,7,8-tetrahydropterin. 7,8-Dihydroneopterin 3'-triphosphate + H2O <=> 6-Carboxy-5,6,7,8-tetrahydropterin + Acetaldehyde + Triphosphate (R09959, EC 4.1.2.50). Catalysed by 6-pyruvoyltetrahydropterin/6-carboxytetrahydropterin synthase: LOAG_02946.
* Dihydrofolate <=> Folate. Dihydrofolate + NAD+ <=> Folate + NADH + H+ (R02235, EC 1.5.1.3). Catalysed by dihydrofolate reductase: LOAG_03468.
* Folate => Tetrahydrofolate. Tetrahydrofolate + 2 NAD+ <=> Folate + 2 NADH + 2 H+ (R00937, EC 1.5.1.3). Catalysed by dihydrofolate reductase: LOAG_03468.
* Tetrahydrofolate <=> THF-L-glutamate. ATP + Tetrahydrofolate + L-Glutamate <=> ADP + Orthophosphate + THF-L-glutamate (R00942, EC 6.3.2.17). Catalysed by folylpolyglutamate synthase: LOAG_04585.
* Folate => Tetrahydrofolate. Tetrahydrofolate + 2 NADP+ <=> Folate + 2 NADPH + 2 H+ (R00940, EC 1.5.1.3). Catalysed by dihydrofolate reductase: LOAG_03468.
* Dihydrofolate <=> Folate. Dihydrofolate + NADP+ <=> Folate + NADPH + H+ (R02236, EC 1.5.1.3). Catalysed by dihydrofolate reductase: LOAG_03468.
* 6-Lactoyl-5,6,7,8-tetrahydropterin => Tetrahydrobiopterin. Tetrahydrobiopterin + NADP+ <=> 6-Lactoyl-5,6,7,8-tetrahydropterin + NADPH + H+ (R01813, EC 1.1.1.153). Catalysed by sepiapterin reductase: LOAG_07137.
* 4a-Hydroxytetrahydrobiopterin => Dihydrobiopterin. 4a-Hydroxytetrahydrobiopterin <=> Dihydrobiopterin + H2O (R04734, EC 4.2.1.96). Catalysed by 4a-hydroxytetrahydrobiopterin dehydratase: LOAG_13837.
* Dihydrobiopterin <=> Tetrahydrobiopterin. Dihydrobiopterin + NADH + H+ <=> Tetrahydrobiopterin + NAD+ (R01793, EC 1.5.1.34). Catalysed by dihydropteridine reductase: LOAG_02547.
* Tetrahydrobiopterin => 4a-Hydroxytetrahydrobiopterin. L-Tyrosine + Tetrahydrobiopterin + Oxygen <=> 3,4-Dihydroxy-L-phenylalanine + 4a-Hydroxytetrahydrobiopterin (R07212, EC 1.14.16.2). Catalysed by tyrosine 3-monooxygenase: LOAG_02149.
* Tetrahydrobiopterin => 4a-Hydroxytetrahydrobiopterin. L-Tryptophan + Tetrahydrobiopterin + Oxygen <=> 5-Hydroxy-L-tryptophan + 4a-Hydroxytetrahydrobiopterin (R07213, EC 1.14.16.4). Catalysed by tryptophan 5-monooxygenase: LOAG_01930.
* Dihydrobiopterin <=> Tetrahydrobiopterin. Dihydrobiopterin + NADPH + H+ <=> Tetrahydrobiopterin + NADP+ (R01794, EC 1.5.1.34). Catalysed by dihydropteridine reductase: LOAG_02547.
* 7,8-Dihydrobiopterin => Tetrahydrobiopterin. Tetrahydrobiopterin + NADP+ <=> 7,8-Dihydrobiopterin + NADPH + H+ (R11765, EC 1.5.1.3). Catalysed by dihydrofolate reductase: LOAG_03468.
* Sepiapterin => 7,8-Dihydrobiopterin. 7,8-Dihydrobiopterin + NADP+ <=> Sepiapterin + NADPH + H+ (R02975, EC 1.1.1.153). Catalysed by sepiapterin reductase: LOAG_07137.
* 6-Pyruvoyltetrahydropterin => 6-(1'-Hydroxy-2'-oxopropyl)-tetrahydropterin. 6-(1'-Hydroxy-2'-oxopropyl)-tetrahydropterin + NADP+ <=> 6-Pyruvoyltetrahydropterin + NADPH + H+ (R11763, EC 1.1.1.153). Catalysed by sepiapterin reductase: LOAG_07137.
* THF-polyglutamate <=> THF-polyglutamate. ATP + THF-polyglutamate(n) + L-Glutamate <=> ADP + Orthophosphate + THF-polyglutamate(n+1) (R04241, EC 6.3.2.17). Catalysed by folylpolyglutamate synthase: LOAG_04585.

Compounds on the reference map, across all species
GTP; Tetrahydrofolate; 5-Phospho-alpha-D-ribose 1-diphosphate; 4-Hydroxybenzoate; Chorismate; Glycolaldehyde; Dihydrobiopterin; Tetrahydrobiopterin; Dihydrofolate; Folate; 4-Aminobenzoate; Sepiapterin; Dihydropteroate; 5,6,7,8-Tetrahydromethanopterin; 6-(Hydroxymethyl)-7,8-dihydropterin; 2,5-Diamino-6-(5-phospho-D-ribosylamino)pyrimidin-4(3H)-one; Pyrimidodiazepine; 7,8-Dihydrobiopterin; THF-polyglutamate; 6-Pyruvoyltetrahydropterin; 6-Lactoyl-5,6,7,8-tetrahydropterin; 6-Hydroxymethyl-7,8-dihydropterin diphosphate; 7,8-Dihydroneopterin; 7,8-Dihydroneopterin 3'-triphosphate; Formamidopyrimidine nucleoside triphosphate; 2,5-Diaminopyrimidine nucleoside triphosphate; Molybdopterin; Dihydroneopterin phosphate; Neopterin; 7,8-Dihydromethanopterin; 2,5-Diamino-6-(5'-triphosphoryl-3',4'-trihydroxy-2'-oxopentyl)-amino-4-oxopyrimidine; Biopterin; THF-L-glutamate; 4-Amino-4-deoxychorismate; 4a-Hydroxytetrahydrobiopterin; 7-Cyano-7-carbaguanine; 7-Aminomethyl-7-carbaguanine; Molybdoenzyme molybdenum cofactor; Precursor Z; Tetrahydrosarcinapterin; Adenylated molybdopterin; Guanylyl molybdenum cofactor; 6-Carboxy-5,6,7,8-tetrahydropterin; 7-Carboxy-7-carbaguanine; L-threo-Tetrahydrobiopterin; 4-(beta-D-Ribofuranosyl)aniline 5'-phosphate; N-[(7,8-Dihydropterin-6-yl)methyl]-4-(beta-D-ribofuranosyl)aniline 5'-phosphate; 7,8-Dihydroneopterin 2'-phosphate; 7,8-Dihydroneopterin 2',3'-cyclic phosphate; 5,6,7,8-Tetrahydromonapterin; 7,8-Dihydromonapterin; 7,8-Dihydroxanthopterin; 7,8-Dihydromonapterin 3'-triphosphate; 4-(beta-D-Ribofuranosyl)phenol 5'-phosphate; (8S)-3',8-Cyclo-7,8-dihydroguanosine 5'-triphosphate; Cytidylyl molybdenum cofactor; Thio-molybdenum cofactor; 6-(1'-Hydroxy-2'-oxopropyl)-tetrahydropterin

Modules complete in this genome
* Tetrahydrobiopterin biosynthesis, GTP => BH4 (M00842)

Related pathways
* Purine metabolism; Phenylalanine, tyrosine and tryptophan biosynthesis; One carbon pool by folate
